Protein lipoylation via exogenous pathway in Sodaliphilus pleomorphus

Class: Protein modification. Proteins placed by automatic annotation (unreviewed entries).

Sub-pathway: protein N(6)-(lipoyl)lysine from lipoate
Step 1 of 2: lipoate--protein ligase (EC 6.3.1.20). Genes: lipA (FYJ29_10535, A0A6L5XD73)
  L-lysyl-[lipoyl-carrier protein] + (R)-lipoate + ATP = N(6)-[(R)-lipoyl]-L-lysyl-[lipoyl-carrier protein] + AMP + diphosphate + H(+) [RHEA:49288]
